Organism: Columbina picui. Proteins placed by automatic annotation (unreviewed entries).

Member: non-specific serine/threonine protein kinase (EC 2.7.11.1). Genes: Dcaf1 (COLPIC_R11427, A0A7K4RQZ8)
  L-seryl-[protein] + ATP = O-phospho-L-seryl-[protein] + ADP + H(+) [RHEA:17989]
  L-threonyl-[protein] + ATP = O-phospho-L-threonyl-[protein] + ADP + H(+) [RHEA:46608]
Member: small monomeric GTPase (EC 3.6.5.2). Genes: Rab40c (COLPIC_R02078, A0A7K4S230), Rab40b (COLPIC_R06281, A0A7K4S2Z9)
  GTP + H2O = GDP + phosphate + H(+) [RHEA:19669]
Other members. Genes: Prkn (COLPIC_R03134, A0A7K4RIG9), Dcaf13 (COLPIC_R04304, A0A7K4RJ40), Klhl15 (COLPIC_R04760, A0A7K4RKB7), Rnf146 (COLPIC_R00421, A0A7K4RKB9), Asb15 (COLPIC_R11042, A0A7K4RKH9), Spsb4 (COLPIC_R05578, A0A7K4RKP9), Cul3 (COLPIC_R08260, A0A7K4RKV6), Sh3rf1 (COLPIC_R08565, A0A7K4RL04), Ubr1 (COLPIC_R01586, A0A7K4RL87), Nedd4 (COLPIC_R06989, A0A7K4RLL0), Uhrf2 (COLPIC_R00367, A0A7K4RLU5), Uba6 (COLPIC_R06885, A0A7K4RM08), Asb4 (COLPIC_R11167, A0A7K4RN26), Klhl3 (COLPIC_R01579, A0A7K4RN54), Siah3 (COLPIC_R00388, A0A7K4RPE4), Cul4b (COLPIC_R02999, A0A7K4RPQ0), Dtx3l_0 (COLPIC_R00198, A0A7K4RPR0), Fbxo43 (COLPIC_R00311, A0A7K4RPS2), Spsb1 (COLPIC_R12236, A0A7K4RQY9), Socs5 (COLPIC_R05629, A0A7K4RR64), Asb9 (COLPIC_R07184, A0A7K4RRC2), Crbn (COLPIC_R09067, A0A7K4RRD7), Cul2 (COLPIC_R11769, A0A7K4RRF8), Mib1 (COLPIC_R11281, A0A7K4RSB6), Ube4b (COLPIC_R12227, A0A7K4RSG7), Cish (COLPIC_R11426, A0A7K4RSK7), Trip12 (COLPIC_R01914, A0A7K4RSM8), Ltn1_0 (COLPIC_R11464, A0A7K4RT29), Asb7 (COLPIC_R00480, A0A7K4RT74), Rnf185 (COLPIC_R10859, A0A7K4RTD7), Klhl25 (COLPIC_R12907, A0A7K4RUK9), Ltn1_1 (COLPIC_R11465, A0A7K4RUQ3), Cul5 (COLPIC_R03124, A0A7K4RV88), Rnf2 (COLPIC_R06092, A0A7K4RVN4), Znrf3 (COLPIC_R08899, A0A7K4RVX6), Mkrn1 (COLPIC_R08843, A0A7K4RW49), Rnf152 (COLPIC_R06747, A0A7K4RXJ5), Klhl17 (COLPIC_R09900, A0A7K4RXL5), Socs6 (COLPIC_R03696, A0A7K4RXM8), Hectd1 (COLPIC_R08911, A0A7K4RXT7), Herc2 (COLPIC_R04914, A0A7K4RY26), Rnf20 (COLPIC_R02518, A0A7K4RYK5), Cblb (COLPIC_R09174, A0A7K4RYQ9), Cbl (COLPIC_R11472, A0A7K4RZH4), Asb2 (COLPIC_R13218, A0A7K4RZQ0), March4 (COLPIC_R11805, A0A7K4S089), Rnf138 (COLPIC_R09290, A0A7K4S0I3), Cul4a (COLPIC_R11314, A0A7K4S0R7), Mib2 (COLPIC_R03320, A0A7K4S0S7), Cul1 (COLPIC_R10762, A0A7K4S0Y7), Fbxo32 (COLPIC_R06227, A0A7K4S1A8), Asb1 (COLPIC_R05143, A0A7K4S1B0), March11 (COLPIC_R09050, A0A7K4S1E9), Ube4a (COLPIC_R02894, A0A7K4S1I8), Sh3rf3 (COLPIC_R11667, A0A7K4S1P4), Siah1 (COLPIC_R13182, A0A7K4S2C7), Cbll1 (COLPIC_R00736, A0A7K4S3E3), Socs4 (COLPIC_R00945, A0A7K4S5C0), Fbxo25 (COLPIC_R13063, A0A7K4S5E8), Rnf182_0 (COLPIC_R06277, A0A7K4S5X3), Smurf1 (COLPIC_R12773, A0A7K4S5X4), Klhl22 (COLPIC_R04916, A0A7K4S5X6), Rnf114 (COLPIC_R02365, A0A7K4S6M3), Socs1_1 (COLPIC_R13053, A0A7K4S754), Mylip (COLPIC_R13159, A0A7K4S7B9), Fbxo31 (COLPIC_R07528, A0A7K4S7F9), Anapc16 (COLPIC_R00598, A0A7K4S7M2), Traf6 (COLPIC_R01191, A0A7K4S7V9), Wsb1 (COLPIC_R11742, A0A7K4S8B8), Asb3 (COLPIC_R01052, A0A7K4S8D7), Siah2 (COLPIC_R06394, A0A7K4S8P7), Socs3 (COLPIC_R05857, A0A7K4S9S3), Ubr2 (COLPIC_R06765, A0A7K4SA01), Tiparp (COLPIC_R11665, A0A7K4SA48), Dtx3l_1 (COLPIC_R10373, A0A7K4SB03), Kctd21 (COLPIC_R11935, A0A7K4SBG6), Ubac1 (COLPIC_R10446, A0A7K4SC29), Rnf182_1 (COLPIC_R13095, A0A7K4SC85), Asb12 (COLPIC_R10244, A0A7K4SDF0), Asb13 (COLPIC_R12009, A0A7K4SDJ6), Klhl21 (COLPIC_R08052, A0A7K4SEA9), Dtx1 (COLPIC_R13330, A0A7K4SEB8), Uhrf1 (COLPIC_R02407, A0A7K4SEN3), Neurl2 (COLPIC_R10546, A0A7K4SER3), Rnf43 (COLPIC_R13271, A0A7K4SER5), Fbxo45 (COLPIC_R09379, A0A7K4SF86), Keap1 (COLPIC_R13296, A0A7K4SFX2), Dtx3 (COLPIC_R13672, A0A7K4SG89), Rnf2a (COLPIC_R06676, A0A7K4SGP0)

Pathway: protein ubiquitination (protein modification) in Columbina picui.
